L-proline biosynthesis in Mesobacillus subterraneus

Class: Amino-acid biosynthesis. Proteins placed by automatic annotation (unreviewed entries).

Sub-pathway: L-glutamate 5-semialdehyde from L-glutamate
Step 1 of 2: glutamate 5-kinase (EC 2.7.2.11). Genes: proB (UB32_00935, A0A0D6ZE59)
  L-glutamate + ATP = L-glutamyl 5-phosphate + ADP [RHEA:14877]
Step 2 of 2: glutamate-5-semialdehyde dehydrogenase (EC 1.2.1.41). Genes: proA (UB32_00940, A0A0D6ZGQ1)
  L-glutamate 5-semialdehyde + phosphate + NADP(+) = L-glutamyl 5-phosphate + NADPH + H(+) [RHEA:19541]

Sub-pathway: L-glutamate 5-semialdehyde from L-ornithine
Step 1 of 1: ornithine aminotransferase (EC 2.6.1.13). Genes: rocD (UB32_00015, A0A0D6ZFT6)
  a 2-oxocarboxylate + L-ornithine = L-glutamate 5-semialdehyde + an L-alpha-amino acid [RHEA:13877]

Sub-pathway: L-proline from L-glutamate 5-semialdehyde
Step 1 of 1: pyrroline-5-carboxylate reductase (EC 1.5.1.2). Genes: proC (UB32_10445, A0A0D6ZBT7), proC (UB32_00680, A0A0D6ZDG9)
  L-proline + NADP(+) = (S)-1-pyrroline-5-carboxylate + NADPH + 2 H(+) [RHEA:14109]
  L-proline + NAD(+) = (S)-1-pyrroline-5-carboxylate + NADH + 2 H(+) [RHEA:14105]
